Tetrahydrofolate biosynthesis I

Organism: Digitaria exilis
Source: Plant Reactome R-DEX-1119265; GO: tetrahydrofolate biosynthetic process (GO:0046654)

Inferred computationally, by protein orthology, from the curated rice pathway; names of forms and residue numbers follow that pathway's proteins.

Parent pathway: Cofactor biosyntheses

Steps, following the curated links (steps without a link are placed after those that make their inputs):

(1) dihydroneopterin aldolase
Equation: dihydroneopterin -> glycolaldehyde + 6-hydroxymethyl-dihydropterin
Location: cytosol
Catalyst: dihydroneopterin aldolase, dihydroneopterin aldolase activity (EC 4.1.2.25)
Where:
  dihydroneopterin = 7,8-dihydroneopterin
  dihydroneopterin aldolase = any of Homologues of dihydroneopterin aldolase (LOC_OS08G44210.1), Homologues of dihydroneopterin aldolase (LOC_OS06G06100.1)
  Homologues of dihydroneopterin aldolase (LOC_OS08G44210.1) = any of Dexi6B01G0020020, Dexi6A01G0021050
  Homologues of dihydroneopterin aldolase (LOC_OS06G06100.1) = any of Dexi2A01G0026100, Dexi2B01G0024700
Next: step 2

(2) 2-amino-4-hydroxy-6-hydroxymethyldihydropteridine pyrophosphokinase
Equation: 6-hydroxymethyl-dihydropterin + ATP -> 2-amino-4-hydroxy-6-hydroxymethyl-7,8-dihydropteridine diphosphate + AMP
Location: cytosol
Catalyst: 2-amino-4-hydroxy-6-hydroxymethyldihydropteridine diphosphokinase, 2-amino-4-hydroxy-6-hydroxymethyldihydropteridine diphosphokinase activity (EC 2.7.6.3)
Where:
  2-amino-4-hydroxy-6-hydroxymethyl-7,8-dihydropteridine diphosphate = (2-amino-4-hydroxy-7,8-dihydropteridin-6-yl)methyl trihydrogen diphosphate
  2-amino-4-hydroxy-6-hydroxymethyldihydropteridine diphosphokinase = any of Homologues of folic acid synthesis protein (LOC_OS07G42632.1), Dexi6B01G0018780
  Homologues of folic acid synthesis protein (LOC_OS07G42632.1) = any of Dexi2B01G0032160, Dexi2A01G0033360
Next: step 3

(3) Dihydropteroate synthase
Equation: ABENZ + 2-amino-4-hydroxy-6-hydroxymethyl-7,8-dihydropteridine diphosphate -> 7,8-dihydropteroate + PPi
Location: cytosol
Catalyst: dihydropteroate synthase, dihydropteroate synthase activity (EC 2.5.1.15)
Where:
  ABENZ = 4-aminobenzoic acid
  7,8-dihydropteroate = 7,8-dihydropteroic acid
  dihydropteroate synthase = any of Homologues of folic acid synthesis protein (LOC_OS07G42632.1), Homologues of vacuolar protein-sorting protein bro1 (LOC_OS10G35250.1)
  Homologues of vacuolar protein-sorting protein bro1 (LOC_OS10G35250.1) = any of Dexi9B01G0019070, Dexi9A01G0019480

(4) dihydrofolate reductase
Equation: DHF + NADPH + H+ -> NADP+ + THF
Location: cytosol
Catalyst: Homologues of bifunctional dihydrofolate reductase-thymidylate synthase (LOC_OS11G29390.1), dihydrofolate reductase activity (EC 1.5.1.3)
Where:
  DHF = dihydrofolate(2-)
  THF = (6S)-5,6,7,8-tetrahydrofolate(2-)
  Homologues of bifunctional dihydrofolate reductase-thymidylate synthase (LOC_OS11G29390.1) = any of Dexi8B01G0009010, Dexi7A01G0016210, Dexi7B01G0016810, Dexi8A01G0010060
Leads on, in another pathway, to: folylpolyglutamate synthetase (in Folate polyglutamylation I); tetrahydrofolate synthase (in Tetrahydrofolate biosynthesis II); Glycine hydroxymethyltransferase (in Glycine biosynthesis I); Glycine hydroxymethyltransferase II (in Folate polyglutamylation I)

Members (13): Dexi2A01G0026100, Dexi2A01G0033360, Dexi2B01G0024700, Dexi2B01G0032160, Dexi6A01G0021050, Dexi6B01G0018780, Dexi6B01G0020020, Dexi7A01G0016210, Dexi7B01G0016810, Dexi8A01G0010060, Dexi8B01G0009010, Dexi9A01G0019480, Dexi9B01G0019070